Organism: Vigna angularis var. angularis. Proteins placed by automatic annotation (unreviewed entries).

Sub-pathway: XMP from IMP
Step 1 of 1: IMP dehydrogenase (EC 1.1.1.205). Genes: Vigan.07G204700 (VIGAN_07204700, A0A0S3SK03)
  IMP + NAD(+) + H2O = XMP + NADH + H(+) [RHEA:11708]

Pathway: XMP biosynthesis via de novo pathway (purine metabolism) in Vigna angularis var. angularis.
